# Chromatin organisation

Organism: Durio zibethinus
Source: MapMan bin assignment (PLAZA 5.0)

Chromatin organisation > chromatin structure (97):
Duzib138G1465, Duzib213G0017, Duzib128G0636, Duzib177G1202, Duzib150G1470, Duzib205G0120, Duzib133G0622, Duzib116G0559, Duzib187G1389, Duzib168G0962, Duzib150G0419, Duzib212G0740, Duzib138G1798, Duzib168G1675, Duzib168G2205, Duzib116G0746, Duzib093G0956, Duzib068G0449, Duzib170G0929, Duzib041G0438, Duzib170G0096, Duzib168G2214, Duzib170G0746, Duzib150G0640, Duzib192G0439,
Duzib093G2247, Duzib106G0744, Duzib128G1983, Duzib168G0405, Duzib268G0395, Duzib187G1476, Duzib150G0457, Duzib132G0609, Duzib160G0640, Duzib160G0064, Duzib106G0175, Duzib150G1462, Duzib147G1370, Duzib068G1416, Duzib187G1011, Duzib170G1133, Duzib168G0775, Duzib093G0321, Duzib170G0335, Duzib041G0768, Duzib268G0897, Duzib177G0690, Duzib235G1433, Duzib106G1580, Duzib147G0057,
Duzib147G1147, Duzib205G2047, Duzib168G0466, Duzib213G0274, Duzib093G0191, Duzib170G0113, Duzib187G0118, Duzib248G1122, Duzib128G0269, Duzib187G1327, Duzib268G1664, Duzib268G0907, Duzib128G1336, Duzib150G0076, Duzib106G1496, Duzib093G2084, Duzib106G0577, Duzib133G0383, Duzib177G0421, Duzib150G1689, Duzib170G0529, Duzib041G0480, Duzib211G0357, Duzib211G0256, Duzib192G0508,
Duzib084G0782, Duzib093G0722, Duzib192G0407, Duzib138G0073, Duzib264G0082, Duzib168G1021, Duzib264G1296, Duzib147G1187, Duzib235G0184, Duzib235G1434, Duzib138G0926, Duzib170G0944, Duzib213G0587, Duzib168G2070, Duzib170G0263, Duzib106G0401, Duzib116G0121, Duzib093G0420, Duzib264G0341, Duzib093G1450, Duzib114G0948, Duzib183G0002

Chromatin organisation > histone chaperone activities (30):
Duzib041G0777, Duzib068G0159, Duzib084G0290, Duzib093G0755, Duzib106G1569, Duzib106G1861, Duzib128G0635, Duzib128G0933, Duzib138G0383, Duzib147G0010, Duzib147G0934, Duzib147G1608, Duzib150G1114, Duzib150G1344, Duzib150G1581, Duzib168G1248, Duzib168G1341, Duzib168G1973, Duzib170G0819, Duzib177G0112, Duzib177G0327, Duzib187G0540, Duzib187G1375, Duzib205G0292, Duzib211G0555,
Duzib235G0707, Duzib235G0927, Duzib248G0280, Duzib264G0051, Duzib264G0140

Chromatin organisation > post-translational histone modification (257):
Duzib041G0231 Duzib041G0375 Duzib052G0092 Duzib052G0139 Duzib052G0250 Duzib052G0444 Duzib052G0511 Duzib052G0726 Duzib052G0857 Duzib068G0085 Duzib068G0269 Duzib068G0601 Duzib068G0701 Duzib068G0769 Duzib068G0780 Duzib068G0782 Duzib068G0796 Duzib068G1187 Duzib068G1379 Duzib084G0575 Duzib084G1096 Duzib084G1165 Duzib084G1179 Duzib084G1263 Duzib084G1318
Duzib093G0061 Duzib093G0432 Duzib093G1233 Duzib093G1397 Duzib093G1496 Duzib093G1652 Duzib093G1721 Duzib093G1949 Duzib093G2105 Duzib093G2204 Duzib093G2245 Duzib106G0081 Duzib106G0554 Duzib106G0634 Duzib106G1106 Duzib106G1534 Duzib106G1668 Duzib106G1729 Duzib106G1791 Duzib106G1861 Duzib106G1951 Duzib106G2028 Duzib114G0085 Duzib114G0389 Duzib114G0407
Duzib114G0428 Duzib116G0132 Duzib116G0639 Duzib116G0720 Duzib116G0798 Duzib116G0859 Duzib128G0107 Duzib128G0477 Duzib128G0509 Duzib128G0635 Duzib128G0707 Duzib128G0806 Duzib128G0929 Duzib128G1458 Duzib128G1681 Duzib128G2045 Duzib128G2049 Duzib132G0245 Duzib132G0324 Duzib132G0511 Duzib132G0531 Duzib132G0595 Duzib132G1265 Duzib133G0135 Duzib133G0258
Duzib133G0593 Duzib133G0686 Duzib133G0697 Duzib133G0817 Duzib133G0820 Duzib138G0410 Duzib138G0705 Duzib138G0819 Duzib138G0981 Duzib138G1200 Duzib138G1233 Duzib138G1563 Duzib138G1617 Duzib138G1623 Duzib138G1695 Duzib138G1699 Duzib138G1878 Duzib147G0380 Duzib147G0499 Duzib147G0609 Duzib147G0886 Duzib147G0942 Duzib147G0985 Duzib147G1283 Duzib147G1423
Duzib150G0118 Duzib150G0178 Duzib150G0242 Duzib150G0371 Duzib150G0579 Duzib150G0622 Duzib150G0761 Duzib150G1038 Duzib150G1369 Duzib150G1426 Duzib150G1483 Duzib150G1622 Duzib151G0063 Duzib151G0248 Duzib151G0300 Duzib151G0362 Duzib151G0613 Duzib151G0746 Duzib151G0807 Duzib151G1018 Duzib160G0102 Duzib160G0203 Duzib160G0407 Duzib160G0545 Duzib160G0561
Duzib160G0696 Duzib160G0721 Duzib160G0776 Duzib166G0001 Duzib168G0032 Duzib168G0050 Duzib168G0179 Duzib168G0331 Duzib168G0641 Duzib168G0725 Duzib168G0967 Duzib168G1082 Duzib168G1128 Duzib168G1222 Duzib168G1452 Duzib168G1905 Duzib168G1916 Duzib168G1951 Duzib168G1976 Duzib168G2145 Duzib168G2343 Duzib170G0280 Duzib170G0427 Duzib170G0443 Duzib170G0593
Duzib170G0622 Duzib170G0637 Duzib170G0708 Duzib170G0861 Duzib170G0871 Duzib177G0203 Duzib177G0212 Duzib177G0338 Duzib177G0418 Duzib177G0497 Duzib177G0926 Duzib177G1087 Duzib177G1219 Duzib187G0284 Duzib187G0333 Duzib187G0377 Duzib187G0476 Duzib187G0651 Duzib187G1145 Duzib187G1236 Duzib187G1319 Duzib187G1438 Duzib187G1596 Duzib187G1616 Duzib187G1915
Duzib192G0159 Duzib192G0163 Duzib192G0419 Duzib192G0492 Duzib192G0535 Duzib192G0618 Duzib192G0730 Duzib192G0810 Duzib192G0889 Duzib192G0939 Duzib205G0305 Duzib205G0405 Duzib205G0475 Duzib205G0596 Duzib205G0761 Duzib205G0915 Duzib205G0984 Duzib205G0995 Duzib205G1173 Duzib205G1271 Duzib205G1512 Duzib205G1581 Duzib205G1697 Duzib205G2040 Duzib211G0108
Duzib211G0233 Duzib211G0287 Duzib211G0304 Duzib211G0322 Duzib211G0397 Duzib211G0552 Duzib211G0579 Duzib211G0650 Duzib211G0695 Duzib212G0303 Duzib212G0342 Duzib212G0489 Duzib212G0614 Duzib212G0808 Duzib213G0476 Duzib213G0690 Duzib213G0708 Duzib213G0942 Duzib235G0149 Duzib235G0293 Duzib235G0334 Duzib235G0513 Duzib235G0520 Duzib235G0694 Duzib235G0758
Duzib235G0834 Duzib235G0918 Duzib235G0939 Duzib235G1206 Duzib235G1349 Duzib235G1350 Duzib248G0021 Duzib248G0204 Duzib248G0503 Duzib248G0717 Duzib248G0855 Duzib248G1089 Duzib248G1530 Duzib248G1575 Duzib251G0249 Duzib251G0389 Duzib251G0730 Duzib251G0885 Duzib264G0077 Duzib264G0181 Duzib264G0207 Duzib264G0212 Duzib264G0310 Duzib264G0856 Duzib264G1043
Duzib264G1089 Duzib264G1131 Duzib268G0235 Duzib268G0460 Duzib268G1141 Duzib268G1184 Duzib268G1764

Chromatin organisation > nucleosome remodeling (126):
Duzib128G0584, Duzib150G1138, Duzib068G0105, Duzib093G1480, Duzib138G1716, Duzib138G0831, Duzib213G0265, Duzib052G1036, Duzib177G0813, Duzib068G1120, Duzib138G1604, Duzib106G0698, Duzib248G0280, Duzib132G0536, Duzib068G0714, Duzib187G1380, Duzib268G0692, Duzib160G0499, Duzib187G1712, Duzib264G0207, Duzib138G0599, Duzib116G0459, Duzib093G1487, Duzib211G0108, Duzib235G0251,
Duzib168G0545, Duzib168G0770, Duzib052G0958, Duzib264G0227, Duzib177G1143, Duzib132G0144, Duzib138G1320, Duzib150G1369, Duzib052G0949, Duzib248G0743, Duzib170G0123, Duzib248G0309, Duzib128G0660, Duzib138G0892, Duzib128G1942, Duzib114G0439, Duzib170G0593, Duzib264G0454, Duzib187G1319, Duzib177G0505, Duzib133G0445, Duzib192G0670, Duzib150G0093, Duzib268G1331, Duzib268G0771,
Duzib213G0648, Duzib168G2271, Duzib168G0881, Duzib248G0426, Duzib138G0093, Duzib052G0523, Duzib041G0679, Duzib268G0641, Duzib133G0487, Duzib150G0247, Duzib151G0556, Duzib235G0176, Duzib168G0754, Duzib160G0780, Duzib147G0093, Duzib128G0174, Duzib177G0889, Duzib116G0376, Duzib264G0856, Duzib168G2332, Duzib212G0880, Duzib212G0481, Duzib150G1412, Duzib248G0971, Duzib052G0070,
Duzib052G0391, Duzib151G0282, Duzib128G1588, Duzib150G1049, Duzib106G1326, Duzib211G0612, Duzib084G0585, Duzib205G1689, Duzib150G0120, Duzib052G1110, Duzib147G1025, Duzib168G1691, Duzib150G0371, Duzib168G1916, Duzib192G0540, Duzib052G0460, Duzib052G0408, Duzib132G0011, Duzib052G0677, Duzib114G0716, Duzib133G0313, Duzib192G0624, Duzib133G1523, Duzib235G0585, Duzib251G0516,
Duzib132G1240, Duzib187G1243, Duzib138G1200, Duzib212G0273, Duzib147G1510, Duzib084G0571, Duzib068G0454, Duzib151G0571, Duzib151G0379, Duzib147G1389, Duzib106G2014, Duzib041G0437, Duzib177G0255, Duzib205G0371, Duzib205G1530, Duzib116G0856, Duzib132G0324, Duzib151G0983, Duzib168G0874, Duzib151G0745, Duzib133G0531, Duzib205G2032, Duzib211G0650, Duzib212G0338, Duzib251G0926,
Duzib205G0005

Chromatin organisation > DNA methylation (98):
Duzib114G0324, Duzib106G1847, Duzib187G1926, Duzib168G2252, Duzib052G0682, Duzib177G0718, Duzib168G2006, Duzib212G0889, Duzib052G0679, Duzib205G0564, Duzib160G0079, Duzib132G1095, Duzib160G0412, Duzib205G0763, Duzib114G0977, Duzib150G0584, Duzib213G0609, Duzib093G0950, Duzib268G1455, Duzib068G0172, Duzib168G1724, Duzib151G0220, Duzib168G1576, Duzib235G0668, Duzib168G0889,
Duzib084G0071, Duzib093G2203, Duzib168G1001, Duzib041G0339, Duzib212G0360, Duzib147G0648, Duzib235G1469, Duzib235G0956, Duzib170G0106, Duzib235G1146, Duzib264G0359, Duzib058G0001, Duzib147G0313, Duzib147G0672, Duzib213G0929, Duzib138G0658, Duzib150G0788, Duzib147G0635, Duzib205G0741, Duzib248G0474, Duzib150G1353, Duzib213G1081, Duzib168G1817, Duzib249G0001, Duzib205G1670,
Duzib151G0214, Duzib264G0704, Duzib068G0158, Duzib147G0357, Duzib192G0161, Duzib133G1066, Duzib168G0749, Duzib011G0002, Duzib114G0475, Duzib147G0132, Duzib168G0260, Duzib213G0605, Duzib106G0872, Duzib251G0606, Duzib192G0222, Duzib114G0274, Duzib213G0779, Duzib150G1691, Duzib168G0497, Duzib052G0687, Duzib187G0171, Duzib132G0430, Duzib170G1140, Duzib068G0200, Duzib132G1004,
Duzib248G0984, Duzib235G0982, Duzib248G0445, Duzib150G1194, Duzib160G0035, Duzib093G0195, Duzib132G0594, Duzib213G0551, Duzib138G0144, Duzib170G1082, Duzib205G0907, Duzib168G1566, Duzib192G0362, Duzib150G0526, Duzib068G0185, Duzib116G0457, Duzib114G0648, Duzib168G1940, Duzib128G0598, Duzib172G0001, Duzib052G0725, Duzib093G1405, Duzib205G0176

Chromatin organisation > organelle machinery (9):
Duzib268G1404 Duzib248G0112 Duzib177G0432 Duzib177G0213 Duzib114G0110 Duzib132G0744 Duzib052G0022 Duzib128G0427 Duzib205G1900

Identifier: 12
Child terms with annotated genes: Chromatin organisation > chromatin structure (97); Chromatin organisation > histone chaperone activities (30); Chromatin organisation > post-translational histone modification (257); Chromatin organisation > nucleosome remodeling (126); Chromatin organisation > DNA methylation (98); Chromatin organisation > organelle machinery (9)
